LOC542585
Organism: Zea mays

Receptors in cell-cell communication lists:
A0A1D6G5R1: listed by PlantPhoneDB; from orthologs
A0A1D6G5S4: listed by PlantPhoneDB; from orthologs
A0A3L6DJX8: listed by PlantPhoneDB; from orthologs
Zm00001eb364280: listed by PlantPhoneDB; from orthologs